# D-Amino acid metabolism - Slackia heliotrinireducens
KEGG pathway shi00470
Organism: Slackia heliotrinireducens (Prokaryotes > Bacteria > Actinomycetota > Slackia)
Derived from the reference map by orthology, which does not show that the pathway is active here.
Class: Metabolism > Metabolism of other amino acids

Reactions
  L-Alanine <=> D-Alanine (R00401, EC 5.1.1.1). Catalysed by alanine racemase: Shel_07700.
  D-Alanine => D-Alanyl-D-alanine. ATP + 2 D-Alanine <=> ADP + Orthophosphate + D-Alanyl-D-alanine (R01150, EC 6.3.2.4). Catalysed by D-alanine-D-alanine ligase: Shel_28460.
  D-Alanine => O-D-Alanyl-poly(ribitol phosphate). ATP + D-Alanine + Poly(ribitol phosphate) <=> AMP + Diphosphate + O-D-Alanyl-poly(ribitol phosphate) (R02718, EC 6.1.1.13). Catalysed by D-alanine--poly(phosphoribitol) ligase subunit 1: Shel_25610.
  D-Glutamine => D-Glutamate. D-Glutamine + H2O <=> D-Glutamate + Ammonia (R01579, EC 3.5.1.2). Catalysed by glutaminase: Shel_25660.
  D-Glutamate => UDP-N-acetylmuramoyl-L-alanyl-D-glutamate. ATP + UDP-N-acetylmuramoyl-L-alanine + D-Glutamate <=> ADP + Orthophosphate + UDP-N-acetylmuramoyl-L-alanyl-D-glutamate (R02783, EC 6.3.2.9). Catalysed by UDP-N-acetylmuramoylalanine--D-glutamate ligase: Shel_08830.
  L-Glutamate <=> D-Glutamate (R00260, EC 5.1.1.3). Catalysed by glutamate racemase: Shel_09110.
  meso-2,6-Diaminoheptanedioate => L-Lysine. meso-2,6-Diaminoheptanedioate <=> L-Lysine + CO2 (R00451, EC 4.1.1.20). Catalysed by diaminopimelate decarboxylase: Shel_17190, Shel_28180.
